A KEGG organism pathway
Organism: Electrophorus electricus (electric eel) (Eukaryotes > Animals > Fishes > Gymnotiformes)
Projected from a reference pathway through KEGG orthologs, so not all of it need apply to this organism.

## Interactions and regulation (reference wiring, genes placed by orthology)
- Key: -> activation, -| inhibition, => induced expression, =| repressed expression, --- binding, -+- dissociation, ..> indirect effect, -/- lost interaction, ... state change.
- atm/113584661 [ATM] phosphorylates 113576847 [BRCA1]
- 113576847 [BRCA1] --- brip1; bard1; rbbp8; palb2; abraxas1
- 113576847 [BRCA1] is linked to brca2 and sem1 (relation type not given)
- rbbp8 --- mre11a
- brip1 --- topbp1
- brca2 --- sem1
- palb2 --- brca2
- rad50 --- mre11a; rbbp8
- rad50 is linked to nbn (relation type not given)
- babam1 --- babam2; brcc3; abraxas1
- babam1 is linked to uimc1 (relation type not given)
- sycp3/113586953 [SYCP3] -| brca2

## Genes
- pnpt1 (113588820): polyribonucleotide nucleotidyltransferase 1, mitochondrial [K00962; EC 2.7.7.8]
- cdk1 (113589879): cyclin-dependent kinase 1 [K02087; EC 2.7.11.22, 2.7.11.23]
- cdk2 (113592247): cyclin-dependent kinase 2 [K02206; EC 2.7.11.22]
- mcm5 (113573267): DNA replication licensing factor MCM5 [K02209; EC 5.6.2.3]
- mcm7 (113574003): DNA replication licensing factor MCM7 [K02210; EC 5.6.2.3]
- mcm4 (113581635): DNA replication licensing factor MCM4 [K02212; EC 5.6.2.3]
- chek1 (113573544): serine/threonine-protein kinase Chk1 [K02216; EC 2.7.11.1]
- pold1 (113589853): LOW QUALITY PROTEIN: DNA polymerase delta catalytic subunit [K02327; EC 2.7.7.7]
- pold2 (113591389): DNA polymerase delta subunit 2 [K02328]
- mcm2 (113583707): DNA replication licensing factor MCM2 [K02540; EC 5.6.2.3]
- mcm3 (113581069): DNA replication licensing factor MCM3 isoform X1 [K02541; EC 5.6.2.3]
- mcm3l (113585995): maternal DNA replication licensing factor mcm3-like [K02541; EC 5.6.2.3]
- mcm6 (113582603): DNA replication licensing factor MCM6 [K02542; EC 5.6.2.3]
- mcm6l (113584344): maternal DNA replication licensing factor mcm6-like [K02542; EC 5.6.2.3]
- rad1 (113569679): cell cycle checkpoint protein RAD1 isoform X1 [K02830; EC 3.1.11.2]
- ssbp1 (113575808): single-stranded DNA-binding protein, mitochondrial isoform X1 [K03111]
- top3a (113584953): DNA topoisomerase 3-alpha [K03165; EC 5.6.2.1]
- top3b (113585602): DNA topoisomerase 3-beta-1 isoform X1 [K03165; EC 5.6.2.1]
- pold3 (113573931): DNA polymerase delta subunit 3 [K03504]
- pold4 (113571522): DNA polymerase delta subunit 4 [K03505]
- tp53 (113570174): cellular tumor antigen p53 isoform X1 [K04451]
- 113577352: cellular tumor antigen p53-like [K04451]
- rad51 (113590132): DNA repair protein RAD51 homolog 1 isoform X1 [K04482]
- atm (113584643): serine-protein kinase ATM-like isoform X1 [K04728; EC 2.7.11.1]
- 113584661: serine-protein kinase ATM-like [K04728; EC 2.7.11.1]
- atr (113591255): serine/threonine-protein kinase ATR [K06640; EC 2.7.11.1]
- chek2 (113572926): LOW QUALITY PROTEIN: serine/threonine-protein kinase Chk2 [K06641; EC 2.7.11.1]
- rad17 (113583501): cell cycle checkpoint protein [K06662]
- rpa1 (113569736): replication factor A1 [K07466]
- mlh1 (113577727): DNA mismatch repair protein MLH1 [K08734]
- msh6 (113588072): DNA mismatch repair protein MSH6 [K08737]
- brca2 (113582267): breast cancer type 2 susceptibility protein-like [K08775]
- mus81 (113573500): crossover junction endonuclease MUS81 [K08991; EC 3.1.22.-]
- slx4 (113580686): LOW QUALITY PROTEIN: structure-specific endonuclease subunit SLX4 [K10484]
- ube2na (113590572): ubiquitin-conjugating enzyme E2 N [K10580; EC 2.3.2.23]
- herc2 (113574589): E3 ubiquitin-protein ligase HERC2-like [K10595; EC 2.3.2.26]
- 113576847: breast cancer type 1 susceptibility protein homolog [K10605; EC 2.3.2.27]
- rad18 (113569672): E3 ubiquitin-protein ligase RAD18 [K10627; EC 2.3.2.27]
- rnf8 (113580974): E3 ubiquitin-protein ligase RNF8 isoform X1 [K10667; EC 2.3.2.27]
- bard1 (113581334): BRCA1-associated RING domain protein 1 [K10683]
- topbp1 (113573836): topoisomerase (DNA) II binding protein 1 [K10728]
- recql4 (113572033): ATP-dependent DNA helicase Q4 [K10730; EC 5.6.2.4]
- 113577231: replication factor A2 [K10739]
- rpa2 (113588161): replication factor A2 [K10739]
- rpa3 (113585696): replication factor A3 [K10740]
- dna2 (113579907): LOW QUALITY PROTEIN: DNA replication ATP-dependent helicase/nuclease DNA2 [K10742; EC 5.6.2.3, 3.1.-.-]
- exo1 (113568642): exonuclease 1 [K10746; EC 3.1.-.-]
- lig1 (113588962): DNA ligase 1 [K10747; EC 6.5.1.1, 6.5.1.6, 6.5.1.7]
- mre11a (113578987): double-strand break repair protein MRE11 [K10865]
- rad50 (113585516): DNA repair protein RAD50 [K10866; EC 3.6.-.-]
- nbn (113578305): nibrin [K10867]
- rad51c (113568250): RAD51-like protein 2 [K10870]
- rad51d (113573695): RAD51-like protein 3 [K10871]
- rad52 (113579721): DNA repair and recombination protein RAD52 [K10873]
- rad54l (113586634): DNA repair and recombination protein RAD54 and RAD54-like protein [K10875; EC 5.6.2.-]
- rad54b (113571967): DNA repair and recombination protein RAD54B [K10877; EC 5.6.2.-]
- xrcc2 (113585896): DNA-repair protein XRCC2 [K10879]
- xrcc3 (113578406): DNA-repair protein XRCC3 [K10880]
- sem1 (113578660): 26S proteasome complex subunit SEM1 [K10881]
- eme2 (113567765): probable crossover junction endonuclease EME2 [K10882; EC 3.1.22.-]
- fancm (113567581): fanconi anemia group M protein [K10896]
- palb2 (113580917): partner and localizer of BRCA2 [K10897]
- wrn (113569995): Werner syndrome ATP-dependent helicase isoform X1 [K10900; EC 5.6.2.4]
- blm (113573966): Bloom syndrome protein isoform X1 [K10901; EC 5.6.2.4]
- recql5 (113575192): ATP-dependent DNA helicase Q5 isoform X1 [K10902; EC 5.6.2.4]
- hus1 (113571889): HUS1 checkpoint protein [K10903]
- atrip (113580580): ATR interacting protein [K10905]
- rmi1 (113578759): RecQ-mediated genome instability protein 1 [K10990]
- rad9a (113570728): cell cycle checkpoint control protein RAD9A isoform X1 [K10994; EC 3.1.11.2]
- rtel1 (113575399): regulator of telomere elongation helicase 1 [K11136; EC 5.6.2.3]
- 113568938: histone H2A-like [K11251]
- h2ax (113570214): histone H2AX [K11251]
- h2af1al (113576955): late histone H2A.2.2-like [K11251]
- 113577353: histone H2A.Z [K11251]
- h2ax1 (113579036): histone H2A [K11251]
- macroh2a2 (113582669): core histone macro-H2A.2 isoform X1 [K11251]
- h2az2b (113583701): histone H2A.V [K11251]
- h2az2a (113585605): histone H2A.V [K11251]
- macroh2a1 (113592106): core histone macro-H2A.1 isoform X1 [K11251]
- pds5a (113579948): sister chromatid cohesion protein PDS5 homolog A isoform X1 [K11267]
- pds5b (113582454): sister chromatid cohesion protein PDS5 homolog B [K11267]
- 113568720: histone H1-like [K11275]
- h1-10 (113575939): histone H1x [K11275]
- histh1l1 (113576909): histone H1-like [K11275]
- h1-0 (113586561): histone H1.0-B [K11275]
- brcc3 (113582675): lys-63-specific deubiquitinase BRCC36 [K11864; EC 3.4.19.-]
- babam2 (113572149): BRISC and BRCA1-A complex member 2 [K12173]
- slx1b (113577337): structure-specific endonuclease subunit SLX1 [K15078; EC 3.6.1.-]
- pif1 (113591151): ATP-dependent DNA helicase PIF1 [K15255; EC 5.6.2.3]
- gen1 (113575821): holliday junction resolvase GEN1/YEN1 [K15338; EC 3.1.-.-]
- brip1 (113569717): Fanconi anemia group J protein isoform X1 [K15362; EC 5.6.2.3]
- rmi2 (113589142): RecQ-mediated genome instability protein 2 [K15365]
- pias4a (113588947): E3 SUMO-protein ligase PIAS4 [K16065; EC 2.3.2.27]
- sycp3 (113579717): synaptonemal complex protein 3 [K19528]
- 113586953: synaptonemal complex protein 3-like [K19528]
- rbbp8 (113587943): DNA endonuclease RBBP8 [K20773; EC 3.1.-.-]
- abraxas1 (113570711): BRCA1-A complex subunit Abraxas [K20774]
- uimc1 (113571261): BRCA1-A complex subunit RAP80 [K20775]
- babam1 (113574484): BRISC and BRCA1-A complex member 1 [K20776]
- rnf168 (113574746): E3 ubiquitin-protein ligase RNF168 [K20779; EC 2.3.2.31]
- mdc1 (113567650): mediator of DNA damage checkpoint protein 1 [K20780]
- tp53bp1 (113575743): tumor suppressor p53-binding protein 1 [K20915]
- nsmce2 (113575614): E3 SUMO-protein ligase NSE2 [K22756; EC 2.3.2.-]
- fignl1 (113576812): fidgetin-like protein 1 [K22766; EC 5.6.2.-]
- smc5 (113576335): structural maintenance of chromosomes protein 5 [K22803]
- spidr (113581645): DNA repair-scaffolding protein [K22806]
- nsmce1 (113571137): non-structural maintenance of chromosomes element 1 homolog [K22817; EC 2.3.2.27]
- ndnl2 (113572337): non-structural maintenance of chromosomes element 3 [K22823]
- nsmce4a (113589773): non-structural maintenance of chromosomes element 4 [K22825]
- zswim7 (113573790): zinc finger SWIM domain-containing protein 7 [K25770]

The pathway described above: Homologous recombination - Electrophorus electricus (electric eel)
KEGG pathway eee03440
Class: Genetic Information Processing > Replication and repair
